Sulfur metabolism in Enterobacter huaxiensis
Subsystem of 2494702.15 (emmamglass/ProbioticsAndWomensHealth), a genome-scale metabolic model of Enterobacter huaxiensis. It holds 8 reactions and 21 genes.
The model file names no subsystems; reactions are grouped by the subsystem or pathway that their identifiers have in BiGG, VMH, KEGG or MetaCyc, so a group may be only a fragment of its pathway.
Gene identifiers with a prefix, such as lni:CWR52_18410, appear to be sequence matches in KEGG and can belong to other species.

reaction | equation | compartment | EC | gene rule | PMID
rxn01416_c: thiosulfate:cyanide sulfurtranserase | HCN + H2S2O3 <=> Thiocyanate + Sulfite + H+ | cytosol | 2.8.1.1 | lni:CWR52_18410 or eau:DI57_20030 or ipo:Ilyop_2771 or frc:KX01_414 | -
rxn07204_c: alkanesulfonate, reduced-FMN:oxygen oxidoreductase | Alkanesulfonate + O2 + FMNH2 <=> H2O + FMN + Sulfite + RCHO | cytosol | 1.14.14.5 | eau:DI57_11115 or pam:PANA_1376 or bbt:BBta_4737 or enl:A3UG_07690 | -
rxn32796_c: Sulfite Reductase (Ferredoxin) | 6 H+ + Sulfite + 6 Reducedferredoxin <=> 3 H2O + H2S + 6 Oxidizedferredoxin | cytosol | 1.8.7.1 | ppn:Palpr_1617 | -
rxn00378_c: Sulfite:ferricytochrome-c oxidoreductase | H2O + Sulfite + 2 Cytochrome c3+ <=> Sulfate + 3 H+ + 2 Cytochrome c2+ | cytosol | 1.8.2.1 | pue:FV140_19685 | -
rxn33736_c: Phosphoadenylyl-Sulfate Reductase (Thioredoxin) | 3-phosphoadenylylsulfate + trdrd <=> Adenosine 3-5-bisphosphate + H+ + Sulfite + trdox | cytosol | 1.8.4.8 | xce:Xcel_3393 or eas:Entas_3474 | -
rxn16343_c: dimethyl sulfide:menaquinone oxidoreductase | Methyl sulfide + H2O + mql7 <=> DMSO + Menaquinol | cytosol | 1.8.5.3 | eau:DI57_11290 or ebg:FAI37_12590 or ern:BFV67_16370 or enl:A3UG_10170 or enx:NI40_007060 or ecli:ECNIH5_15780 or lri:NCTC12151_02829 | -
rxn04961_c: thiosulfate:6-decylubiquinone oxidoreductase | Decylubiquinone + 2 H2S2O3 <=> Decylubiquinol + Tetrathionate | cytosol | 1.8.5.2 | clg:Calag_1231 | -
rxn33222_c: 3'-Phospho-5'-Adenylyl Sulfate 3'-Phosphohydrolase | H2O + 3-phosphoadenylylsulfate => Phosphate + APS | cytosol | 3.1.3.7 | eclx:LI66_02300 | -

Genes: lni:CWR52_18410, eau:DI57_20030, ipo:Ilyop_2771, frc:KX01_414, eau:DI57_11115, pam:PANA_1376, bbt:BBta_4737, enl:A3UG_07690, ppn:Palpr_1617, eau:DI57_11290, ebg:FAI37_12590, ern:BFV67_16370, enl:A3UG_10170, enx:NI40_007060, ecli:ECNIH5_15780, lri:NCTC12151_02829, pue:FV140_19685, xce:Xcel_3393, eas:Entas_3474, clg:Calag_1231, eclx:LI66_02300